L-arginine biosynthesis in Malus baccata

Class: Amino-acid biosynthesis. Proteins placed by automatic annotation (unreviewed entries).

Sub-pathway: N(2)-acetyl-L-ornithine from L-glutamate
Step 1 of 4: amino-acid N-acetyltransferase (EC 2.3.1.1). Genes: C1H46_037116 (A0A540KT06), C1H46_000292 (A0A540NUZ6)
  L-glutamate + acetyl-CoA = N-acetyl-L-glutamate + CoA + H(+) [RHEA:24292]
Step 1 of 4: amino-acid N-acetyltransferase (EC 2.3.1.1); glutamate N-acetyltransferase (EC 2.3.1.35). Genes: C1H46_044647 (A0A540K7E6), C1H46_042853 (A0A540KBM0)
  L-glutamate + acetyl-CoA = N-acetyl-L-glutamate + CoA + H(+) [RHEA:24292]
  N(2)-acetyl-L-ornithine + L-glutamate = N-acetyl-L-glutamate + L-ornithine [RHEA:15349]
Step 3 of 4: N-acetyl-gamma-glutamyl-phosphate reductase (EC 1.2.1.38). Genes: C1H46_012452 (A0A540MT32), C1H46_001597 (A0A540NNV4)
  N-acetyl-L-glutamate 5-semialdehyde + phosphate + NADP(+) = N-acetyl-L-glutamyl 5-phosphate + NADPH + H(+) [RHEA:21588]
Step 4 of 4: acetylornithine transaminase (EC 2.6.1.11). Genes: C1H46_024519 (A0A540LU09), C1H46_018795 (A0A540MA76), C1H46_005602 (A0A540NCI7)
  N(2)-acetyl-L-ornithine + 2-oxoglutarate = N-acetyl-L-glutamate 5-semialdehyde + L-glutamate [RHEA:18049]

Not placed at a step:
Other members. Genes: C1H46_042114 (A0A540KDN3), C1H46_021213 (A0A540M384), C1H46_004445 (A0A540NFP6), C1H46_004446 (A0A540NFR5)
